C5-Branched dibasic acid metabolism - Alkalilimnicola ehrlichii
KEGG pathway aeh00660
Organism: Alkalilimnicola ehrlichii (Prokaryotes > Bacteria > other Gammaproteobacteria > Alkalilimnicola)
Derived from the reference map by orthology, which does not show that the pathway is active here.
Class: Metabolism > Carbohydrate metabolism

[Isoleucine biosynthesis, pyruvate => 2-oxobutanoate (module M00535, partly present)]
1. Pyruvate => (R)-2-Methylmalate. Reaction R07399. No gene is listed for this step.
2. (R)-2-Methylmalate <=> 2-Methylmaleate. (R)-2-Methylmalate <=> 2-Methylmaleate + H2O (R03896, EC 4.2.1.35). Catalysed by 3-isopropylmalate/(R)-2-methylmalate dehydratase large subunit: Mlg_1228; 3-isopropylmalate/(R)-2-methylmalate dehydratase small subunit: Mlg_1229.
3. 2-Methylmaleate <=> D-erythro-3-Methylmalate. 2-Methylmaleate + H2O <=> D-erythro-3-Methylmalate (R03898, EC 4.2.1.35). Catalysed by 3-isopropylmalate/(R)-2-methylmalate dehydratase large subunit: Mlg_1228; 3-isopropylmalate/(R)-2-methylmalate dehydratase small subunit: Mlg_1229.
4. D-erythro-3-Methylmalate <=> 2-Oxobutanoate. 2-Oxobutanoate + CO2 + NADH + H+ <=> D-erythro-3-Methylmalate + NAD+ (R00994, EC 1.1.1.85). Catalysed by 3-isopropylmalate dehydrogenase: Mlg_2362, Mlg_1230.

[Further reactions]
Pyruvate => (S)-2-Acetolactate. (S)-2-Acetolactate + CO2 <=> 2 Pyruvate (R00226, EC 2.2.1.6). Catalysed by acetolactate synthase I/II/III large subunit: Mlg_2038; acetolactate synthase I/III small subunit: Mlg_0543.
Itaconate <=> Itaconyl-CoA. ATP + Itaconate + CoA <=> ADP + Orthophosphate + Itaconyl-CoA (R02404, EC 6.2.1.5). Catalysed by succinyl-CoA synthetase alpha subunit: Mlg_2548; succinyl-CoA synthetase beta subunit: Mlg_2547.
